A KEGG organism pathway
Organism: Pseudoalteromonas agarivorans (Prokaryotes > Bacteria > other Gammaproteobacteria > Pseudoalteromonas)
The steps and any description are KEGG's general ones. This genome's genes are matched to them by orthology.

Genes
cysE (PAGA_a0820): serine O-acetyltransferase [K00640; EC 2.3.1.30]
wecA (PAGA_a0492): UDP-GlcNAc:undecaprenyl-phosphate GlcNAc-1-phosphate transferase [K02851; EC 2.7.8.33, 2.7.8.35]
wecA (PAGA_a0493): UDP-GlcNAc:undecaprenyl-phosphate GlcNAc-1-phosphate transferase [K02851; EC 2.7.8.33, 2.7.8.35]
wcaL (PAGA_a0481): colanic acid/amylovoran/stewartan biosynthesis glycosyltransferase WcaL/AmsK/CpsK [K16703; EC 2.4.-.-]
PAGA_a0480: colanic acid/amylovoran biosynthesis protein WcaK/AmsJ [K16710]

This pathway is Exopolysaccharide biosynthesis - Pseudoalteromonas agarivorans.
KEGG pathway paga00543
Class: Metabolism > Glycan biosynthesis and metabolism

Extracellular polysaccharides or exopolysaccharides (EPS) are diverse macromolecules synthesized by microorganisms and secreted into the surrounding environment. Major parts of biofilms for bacterial communities are formed by exopolysaccharides, such as colonic acid, alginate, Psl polysaccharide, poly-N-acetyl-glucosamine and vibrio polysaccharide. Other examples of EPSs include amylovoran and stewartan in plant-pathogenic bacteria, as well as industrially used xanthan.
